Organism: Xenorhabdus bovienii str. kraussei Quebec. Proteins placed by automatic annotation (unreviewed entries).

Sub-pathway: dUMP from dCTP (dUTP route)
Step 1 of 2: dCTP deaminase (EC 3.5.4.13). Genes: dcd (XBKQ1_2230005, A0A077PEN8)
  dCTP + H2O + H(+) = dUTP + NH4(+) [RHEA:22680]
Step 2 of 2: dUTP diphosphatase (EC 3.6.1.23). Genes: dut (XBKQ1_2100020, A0A077PHZ3)
  dUTP + H2O = dUMP + diphosphate + H(+) [RHEA:10248]

Pathway: dUMP biosynthesis (pyrimidine metabolism) in Xenorhabdus bovienii str. kraussei Quebec.
